EMBL GEMs Streptomyces nanshensis SCSIO 10429: Transport, extracellular
Organism: Streptomyces nanshensis SCSIO 10429
43 reactions and 36 genes.
The model file names no subsystems; reactions are grouped by the subsystem or pathway that their identifiers have in BiGG, VMH, KEGG or MetaCyc, so a group may be only a fragment of its pathway.

1. 4 aminobutyrate reversible transport in via proton symport
   4-Aminobutanoate [extracellular space] + H+ [extracellular space] <=> 4-Aminobutanoate [cytosol] + H+ [cytosol]
   Genes: WP_070020474.1

2. Acetoacetate transport via proton symport
   Acetoacetate [extracellular space] + H+ [extracellular space] <=> Acetoacetate [cytosol] + H+ [cytosol]
   Genes: WP_079132845.1

3. Acetaldehyde reversible transport
   Acetaldehyde [extracellular space] <=> Acetaldehyde [cytosol]
   Genes: none (spontaneous)

4. N-acetylneuraminate proton symport
   N-Acetylneuraminate [extracellular space] + H+ [extracellular space] => N-Acetylneuraminate [cytosol] + H+ [cytosol]
   Genes: WP_070016791.1

5. 2 oxoglutarate reversible transport via symport
   2-Oxoglutarate [extracellular space] + H+ [extracellular space] <=> 2-Oxoglutarate [cytosol] + H+ [cytosol]
   Genes: WP_070016148.1 or WP_079132834.1

6. L arganine reversible transport via proton symport
   L-Arginine [extracellular space] + H+ [extracellular space] => L-Arginine [cytosol] + H+ [cytosol]
   Genes: WP_079131800.1

7. ARGtiDF
   L-Arginine [extracellular space] <=> L-Arginine [cytosol]
   Genes: WP_070016033.1

8. Aspartate transport via proton symport (2 H)
   L-Aspartate [extracellular space] + 2 H+ [extracellular space] => L-Aspartate [cytosol] + 2 H+ [cytosol]
   Genes: WP_070017542.1

9. Butyrate transport via proton symport, reversible
   Butyrate (n-C4:0) [extracellular space] + H+ [extracellular space] <=> Butyrate (n-C4:0) [cytosol] + H+ [cytosol]
   Genes: WP_079132845.1

10. Benzoate transport (diffusion)
   Benzoate [extracellular space] <=> Benzoate [cytosol]
   Genes: none (spontaneous)

11. CO2 transporter via diffusion
   CO2 [extracellular space] <=> CO2 [cytosol]
   Genes: none (spontaneous)

12. CO transporter via diffusion
   Carbon monoxide [cytosol] <=> Carbon monoxide [extracellular space]

13. Deoxyadenosine transport in via proton symport
   Deoxyadenosine [extracellular space] + H+ [extracellular space] => Deoxyadenosine [cytosol] + H+ [cytosol]
   Genes: WP_070015900.1

14. D lactate transport via proton symport
   H+ [extracellular space] + D-Lactate [extracellular space] <=> H+ [cytosol] + D-Lactate [cytosol]
   Genes: WP_070016037.1

15. Deoxyribose transport via ABC system
   ATP [cytosol] + H2O [cytosol] + Deoxyribose [extracellular space] => ADP [cytosol] + H+ [cytosol] + Phosphate [cytosol] + Deoxyribose [cytosol]
   Genes: WP_070019725.1 and WP_070019726.1 and WP_079132412.1 and WP_079132657.1

16. Ethanolamine transport via diffusion  extracellular
   Ethanolamine [extracellular space] <=> Ethanolamine [cytosol]

17. L-fucose transport via proton symport
   L-Fucose [extracellular space] + H+ [extracellular space] <=> L-Fucose [cytosol] + H+ [cytosol]

18. Fumarate transport via proton symport (2 H)
   Fumarate [extracellular space] + 2 H+ [extracellular space] => Fumarate [cytosol] + 2 H+ [cytosol]
   Genes: WP_070017542.1

19. D-glucose transport in via proton symport
   D-Glucose [extracellular space] + H+ [extracellular space] => D-Glucose [cytosol] + H+ [cytosol]
   Genes: WP_079132176.1

20. Glyceraldehyde facilitated diffusion
   D-Glyceraldehyde [extracellular space] <=> D-Glyceraldehyde [cytosol]
   Genes: WP_070018023.1 or WP_070018313.1

21. Glycolate transport via proton symport, reversible
   Glycolate [extracellular space] + H+ [extracellular space] <=> Glycolate [cytosol] + H+ [cytosol]
   Genes: WP_070016037.1

22. Glycerol transport via channel
   Glycerol [cytosol] <=> Glycerol [extracellular space]
   Genes: WP_070018023.1 or WP_070018313.1

23. Guanosine transport in via proton symport
   Guanosine [extracellular space] + H+ [extracellular space] => Guanosine [cytosol] + H+ [cytosol]
   Genes: WP_070015900.1

24. Guanine reversible transport via proton symport
   Guanine [extracellular space] + H+ [extracellular space] => Guanine [cytosol] + H+ [cytosol]
   Genes: WP_070020734.1 or WP_079131791.1

25. H2O transport via diffusion
   H2O [extracellular space] <=> H2O [cytosol]
   Genes: WP_070018616.1 (can also be spontaneous)

26. H2St
   Hydrogen sulfide [extracellular space] <=> Hydrogen sulfide [cytosol]
   Genes: none (spontaneous)

27. Hypoxanthine reversible transport via proton symport
   H+ [extracellular space] + Hypoxanthine [extracellular space] => H+ [cytosol] + Hypoxanthine [cytosol]
   Genes: WP_070020734.1 or WP_079131791.1

28. Potassium reversible transport  via proton symport
   H+ [extracellular space] + Potassium [extracellular space] => H+ [cytosol] + Potassium [cytosol]
   Genes: WP_070016246.1 or WP_070018081.1 or WP_079131681.1

29. L lactate reversible transport via proton symport
   H+ [extracellular space] + L-Lactate [extracellular space] <=> H+ [cytosol] + L-Lactate [cytosol]
   Genes: WP_070016037.1 or WP_070016799.1

30. LYStiDF
   L-Lysine [extracellular space] <=> L-Lysine [cytosol]
   Genes: WP_070016033.1

31. Malate transport via proton symport (2 H)
   2 H+ [extracellular space] + L-Malate [extracellular space] => 2 H+ [cytosol] + L-Malate [cytosol]
   Genes: WP_070017542.1

32. Sodium proton antiporter  HNA is 11
   Sodium [cytosol] + H+ [extracellular space] => H+ [cytosol] + Sodium [extracellular space]
   Genes: WP_070018546.1 or WP_070018881.1 or WP_070020800.1 or WP_079132554.1 or WP_079132878.1

33. Ammonia reversible transport
   Ammonium [extracellular space] <=> Ammonium [cytosol]
   Genes: WP_070019748.1 (can also be spontaneous)

34. NO transport (diffusion)
   Nitric oxide [extracellular space] <=> Nitric oxide [cytosol]

35. O2 transport  diffusion
   O2 [extracellular space] <=> O2 [cytosol]
   Genes: none (spontaneous)

36. Ornithine transport via diffusion
   Ornithine [extracellular space] <=> Ornithine [cytosol]
   Genes: WP_070016033.1

37. Pantothenate reversible transport via proton symport
   H+ [extracellular space] + (R)-Pantothenate [extracellular space] <=> H+ [cytosol] + (R)-Pantothenate [cytosol]
   Genes: WP_079132004.1

38. L proline reversible transport via proton symport
   H+ [extracellular space] + L-Proline [extracellular space] <=> H+ [cytosol] + L-Proline [cytosol]
   Genes: WP_070016625.1 or WP_070017036.1 or WP_079131801.1 or WP_079132264.1

39. Pyruvate transport in via proton symport
   H+ [extracellular space] + Pyruvate [extracellular space] <=> H+ [cytosol] + Pyruvate [cytosol]
   Genes: WP_070016799.1

40. Succinate transport via proton symport (2 H)
   2 H+ [extracellular space] + Succinate [extracellular space] => 2 H+ [cytosol] + Succinate [cytosol]
   Genes: WP_070017542.1

41. Succinate transport via proton symport
   H+ [extracellular space] + Succinate [extracellular space] <=> H+ [cytosol] + Succinate [cytosol]
   Genes: WP_070019843.1

42. Urea transport via facilitate diffusion
   Urea [extracellular space] <=> Urea [cytosol]
   Genes: WP_070018023.1 or WP_070018313.1

43. Xanthosine transport in via proton symport
   H+ [extracellular space] + Xanthosine [extracellular space] <=> H+ [cytosol] + Xanthosine [cytosol]
   Genes: WP_070015900.1